# Multi-process regulation > UPR (Unfolded Protein Response) signalling > S1P/S2P-bZIP17/28 pathway > regulatory co-chaperone (BAG7)

Organism: Solanum lycopersicum
Source: MapMan bin assignment (PLAZA 5.0)

Genes assigned to this bin (1):
- LOC101246514 (BAG family molecular chaperone regulator 7)

Identifier: 27.11.2.4
Parent bin: Multi-process regulation > UPR (Unfolded Protein Response) signalling > S1P/S2P-bZIP17/28 pathway
